Organism: Saccharomyces cerevisiae S288C

Components:
- RVS161 (Reduced viability upon starvation protein 161, UniProt P25343)
- RVS167 (Reduced viability upon starvation protein 167, UniProt P39743)
- GYL1 (Probable GTPase-activating protein GYL1, UniProt Q04322)
- GYP5 (GTPase-activating protein GYP5, UniProt Q12344)

Evidence: machine learning method evidence used in automatic assertion (ECO:0008004)

Complex: Predicted complex GYL1-GYP5-RVS161-RVS167
Complex Portal accession: CPX-27340